# Mannose type O-glycan biosynthesis - Clavibacter capsici
KEGG pathway ccap00515
Organism: Clavibacter capsici (Prokaryotes > Bacteria > Actinomycetota > Clavibacter)
Derived from the reference map by orthology, which does not show that the pathway is active here.
Class: Metabolism > Glycan biosynthesis and metabolism

Reactions
- Dolichyl phosphate D-mannose + [Protein]-L-serine => (Man)1 (Ser/Thr)1. Dolichyl phosphate D-mannose + [Protein]-L-serine <=> Dolichyl phosphate + G13027 (R07620, EC 2.4.1.109). Catalysed by dolichyl-phosphate-mannose-protein mannosyltransferase: AES38_11610.
